# One carbon pool by folate - Streptomyces aurantiacus
KEGG pathway sgm00670
Organism: Streptomyces aurantiacus (Prokaryotes > Bacteria > Actinomycetota > Streptomyces)
The steps and any description are KEGG's general ones. This genome's genes are matched to them by orthology.
Class: Metabolism > Metabolism of cofactors and vitamins

## Betaine biosynthesis, choline => betaine (module M00555, complete in this genome)
1) Choline => Betaine aldehyde. Choline + Oxygen <=> Betaine aldehyde + Hydrogen peroxide (R01022, EC 1.1.3.17). Catalysed by choline oxidase: GCM10017557_69170.
2) Betaine aldehyde => Betaine. Betaine aldehyde + NAD+ + H2O <=> Betaine + NADH + 2 H+ (R02565, EC 1.2.1.8). Catalysed by betaine-aldehyde dehydrogenase: GCM10017557_22150, GCM10017557_22220, GCM10017557_30790. Alternatively: Betaine aldehyde + NADP+ + H2O <=> Betaine + NADPH + 2 H+ (R02566, EC 1.2.1.8). Catalysed by betaine-aldehyde dehydrogenase: GCM10017557_22150, GCM10017557_22220, GCM10017557_30790. Alternatively: Betaine aldehyde + Oxygen + H2O <=> Betaine + Hydrogen peroxide (R08211, EC 1.1.3.17). Catalysed by choline oxidase: GCM10017557_69170.

## Cysteine biosynthesis, homocysteine + serine => cysteine (module M00338, complete in this genome)
1) L-Serine + L-Homocysteine => L-Cystathionine. L-Serine + L-Homocysteine <=> L-Cystathionine + H2O (R01290, EC 4.2.1.22). Catalysed by cystathionine beta-synthase: GCM10017557_31990.
2) L-Cystathionine => L-Cysteine. L-Cystathionine + H2O <=> L-Cysteine + Ammonia + 2-Oxobutanoate (R01001, EC 4.4.1.1). Catalysed by cystathionine gamma-lyase: cysA (GCM10017557_41470).

## Methionine degradation (module M00035, partly present)
1) L-Methionine => S-Adenosyl-L-methionine. Orthophosphate + Diphosphate + S-Adenosyl-L-methionine <=> ATP + L-Methionine + H2O (R00177, EC 2.5.1.6). Catalysed by S-adenosylmethionine synthetase: metK (GCM10017557_68480).
2) S-Adenosyl-L-methionine => S-Adenosyl-L-homocysteine. Reaction R04858. No gene is listed for this step.
3) S-Adenosyl-L-homocysteine => L-Homocysteine. S-Adenosyl-L-homocysteine + H2O <=> Adenosine + L-Homocysteine (R00192, EC 3.13.2.1). Catalysed by adenosylhomocysteinase: ahcY (GCM10017557_50320).
4) L-Serine + L-Homocysteine => L-Cystathionine. Reaction R01290 (GCM10017557_31990), as in step 1 of module M00338.

## C1-unit interconversion, prokaryotes (module M00140, partly present)
1) Tetrahydrofolate <=> 5,10-Methylenetetrahydrofolate. 5,10-Methylenetetrahydrofolate + Glycine + H2O <=> Tetrahydrofolate + L-Serine (R00945, EC 2.1.2.1). Catalysed by glycine hydroxymethyltransferase: GCM10017557_20530, glyA (GCM10017557_24140), glyA (GCM10017557_25540), glyA (GCM10017557_30760).
2) 5,10-Methylenetetrahydrofolate <=> 5,10-Methenyltetrahydrofolate. 5,10-Methylenetetrahydrofolate + NADP+ <=> 5,10-Methenyltetrahydrofolate + NADPH (R01220, EC 1.5.1.5). Catalysed by methylenetetrahydrofolate dehydrogenase (NADP+) / methenyltetrahydrofolate cyclohydrolase: folD (GCM10017557_30870).
3) 5,10-Methenyltetrahydrofolate <=> 10-Formyltetrahydrofolate. 5,10-Methenyltetrahydrofolate + H2O <=> 10-Formyltetrahydrofolate + H+ (R01655, EC 3.5.4.9). Catalysed by methylenetetrahydrofolate dehydrogenase (NADP+) / methenyltetrahydrofolate cyclohydrolase: folD.
4) 10-Formyltetrahydrofolate <=> Tetrahydrofolate. Reaction R00943. No gene is listed for this step.

## Further reactions
Tetrahydrofolate + N,N-Dimethylglycine => 5,10-Methylenetetrahydrofolate + Sarcosine. N,N-Dimethylglycine + Tetrahydrofolate + Oxygen <=> Sarcosine + 5,10-Methylenetetrahydrofolate + Hydrogen peroxide (R01564, EC 1.5.3.10). Catalysed by dimethylglycine oxidase: GCM10017557_69210.
5-Methyltetrahydrofolate <=> Tetrahydrofolate. 5-Methyltetrahydrofolate + L-Homocysteine <=> Tetrahydrofolate + L-Methionine (R00946, EC 2.1.1.13). Catalysed by 5-methyltetrahydrofolate--homocysteine methyltransferase: GCM10017557_66650.
Tetrahydrofolate <=> 5,10-Methylenetetrahydrofolate. [Protein]-S8-aminomethyldihydrolipoyllysine + Tetrahydrofolate <=> Dihydrolipoylprotein + 5,10-Methylenetetrahydrofolate + Ammonia (R04125, EC 2.1.2.10). Catalysed by glycine cleavage system T protein (aminomethyltransferase): gcvT (GCM10017557_24120).
5,10-Methylenetetrahydrofolate => 5-Methyltetrahydrofolate. 5-Methyltetrahydrofolate + NAD+ <=> 5,10-Methylenetetrahydrofolate + NADH + H+ (R07168, EC 1.5.1.54). Catalysed by methylenetetrahydrofolate reductase (NADH): GCM10017557_60930.
5,10-Methenyltetrahydrofolate => Folinic acid. Folinic acid <=> 5,10-Methenyltetrahydrofolate + H2O (R02300, EC 2.1.2.10). Catalysed by glycine cleavage system T protein (aminomethyltransferase): gcvT.
Folinic acid => 5,10-Methenyltetrahydrofolate. ATP + Folinic acid + H+ <=> ADP + Orthophosphate + 5,10-Methenyltetrahydrofolate (R02301, EC 6.3.3.2). Catalysed by 5-formyltetrahydrofolate cyclo-ligase: GCM10017557_33070.
5,10-Methenyltetrahydrofolate => Tetrahydrofolate. 5'-Phosphoribosylglycinamide + 5,10-Methenyltetrahydrofolate + H2O <=> 5'-Phosphoribosyl-N-formylglycinamide + Tetrahydrofolate (R04326, EC 2.1.2.2). Catalysed by phosphoribosylglycinamide formyltransferase 1: purN (GCM10017557_30940).
10-Formyltetrahydrofolate => Tetrahydrofolate. 10-Formyltetrahydrofolate + H2O <=> Formate + Tetrahydrofolate (R00944, EC 3.5.1.10). Catalysed by formyltetrahydrofolate deformylase: purU (GCM10017557_36570).
10-Formyltetrahydrofolate <=> Tetrahydrofolate. 10-Formyltetrahydrofolate + 5'-Phosphoribosylglycinamide <=> Tetrahydrofolate + 5'-Phosphoribosyl-N-formylglycinamide (R04325, EC 2.1.2.2). Catalysed by phosphoribosylglycinamide formyltransferase 1: purN.
10-Formyltetrahydrofolate <=> Tetrahydrofolate. 10-Formyltetrahydrofolate + 1-(5'-Phosphoribosyl)-5-amino-4-imidazolecarboxamide <=> Tetrahydrofolate + 1-(5'-Phosphoribosyl)-5-formamido-4-imidazolecarboxamide (R04560, EC 2.1.2.3). Catalysed by phosphoribosylaminoimidazolecarboxamide formyltransferase / IMP cyclohydrolase: purH (GCM10017557_30930).
L-Homocysteine => L-Methionine. S-Methyl-L-methionine + L-Homocysteine <=> 2 L-Methionine (R11063, EC 2.1.1.10). Catalysed by homocysteine S-methyltransferase: mmuM (GCM10017557_16840).

## Other genes on the map
gcvP (GCM10017557_69540): glycine dehydrogenase (decarboxylating) [K00281; EC 1.4.4.2]
GCM10017557_60220: dihydrolipoyl dehydrogenase [K00382; EC 1.8.1.4]
gcvH (GCM10017557_24130): glycine cleavage system H protein [K02437]

## Compounds on the reference map, across all species
Tetrahydrofolate; 5,10-Methylenetetrahydrofolate; 10-Formyltetrahydrofolate; Dihydrofolate; 5-Methyltetrahydrofolate; 5,10-Methenyltetrahydrofolate; Folate; 5-Formiminotetrahydrofolate; Folinic acid

## Modules complete in this genome
Cysteine biosynthesis, homocysteine + serine => cysteine (M00338)
Betaine biosynthesis, choline => betaine (M00555)
Glycine cleavage system (M00621)

## Related pathways
Folate biosynthesis
